Organism: Parasedimentitalea huanghaiensis. Proteins placed by automatic annotation (unreviewed entries).

Sub-pathway: XMP from xanthine
Step 1 of 1: xanthine phosphoribosyltransferase (EC 2.4.2.22); hypoxanthine phosphoribosyltransferase (EC 2.4.2.8). Genes: gpt (GO984_02350, A0A6L6WBM2)
  XMP + diphosphate = xanthine + 5-phospho-alpha-D-ribose 1-diphosphate [RHEA:10800]
  IMP + diphosphate = hypoxanthine + 5-phospho-alpha-D-ribose 1-diphosphate [RHEA:17973]
  GMP + diphosphate = guanine + 5-phospho-alpha-D-ribose 1-diphosphate [RHEA:25424]

Pathway: XMP biosynthesis via salvage pathway (purine metabolism) in Parasedimentitalea huanghaiensis.
